# Taste transduction - Hipposideros armiger (great roundleaf bat)
KEGG pathway hai04742
Organism: Hipposideros armiger (great roundleaf bat) (Eukaryotes > Animals > Mammals > Chiroptera)
Genes are placed on KEGG's reference pathway by orthology. The organism may not use every step.
Class: Organismal Systems > Sensory system

Interactions and regulation (reference wiring, genes placed by orthology):
- Saccharin sodium anhydrous/Acesulfame potassium (NF)/Cyclamate activates the complex of TAS1R3 + TAS1R2.
- The complex of TAS1R3 + TAS1R2 activates GNAT3/GNB3/GNG13.
- GNAT3/GNB3/GNG13 activates PLCB4 group (PLCB4, PLCB1, PLCB2, PLCB3) and PDE1C/PDE1B/PDE1A.
- PLCB4 group activates D-myo-Inositol 1,4,5-trisphosphate.
- D-myo-Inositol 1,4,5-trisphosphate activates ITPR3.
- Sucrose/D-Fructose/D-Glucose activates the complex of TAS1R3 + TAS1R2.
- D-Phenylalanine/D-Alanine/D-Serine activates the complex of TAS1R3 + TAS1R2.
- ADCY4/ADCY6/ADCY8 activates 3',5'-Cyclic AMP.
- 3',5'-Cyclic AMP activates PRKACB/PRKACA.
- TAS1R2 binds TAS1R3.
- Calcium cation activates TRPM5.
- SCN3A/109373905 [SCN2A]/109374887 [SCN9A] activates CALHM1.
- GMP activates GRM1/GRM4 and the complex of TAS1R1 + TAS1R3.
- The complex of TAS1R1 + TAS1R3 activates GNAT3/GNB3/GNG13.
- IMP activates GRM1/GRM4 and the complex of TAS1R1 + TAS1R3.
- L-Glutamate activates GRM1/GRM4 and the complex of TAS1R1 + TAS1R3.
- TAS1R1 binds TAS1R3.
- Acetylcholine activates CHRM3.
- CHRM3 indirectly activates CALHM1.
- ATP activates P2RX2, P2RX3, P2RY1 and P2RY4.
- Hydrochloric acid activates PKD2L1.
- Citrate activates PKD2L1.
- (S)-Malate activates PKD2L1.
- 4-Aminobutanoate activates GABBR1/GABBR2 and GABRA5 group (GABRA5, GABRA6, GABRA3, GABRA2, GABRA4, 109375475 [GABRA]).
- Serotonin activates HTR1F group (HTR1F, HTR1B, HTR1D, HTR1A, HTR1E).
- Serotonin activates HTR3A group (HTR3A, HTR3B, HTR3C, 109396200 [HTR3], 109396312 [HTR3]) by binding.

Genes:
- 109381754: adenosinetriphosphatase [K01509; EC 3.6.1.-]
- CHRM3 (109385340): muscarinic acetylcholine receptor M3 [K04131]
- HTR1F (109371710): 5-hydroxytryptamine receptor 1F [K04153]
- HTR1B (109371718): 5-hydroxytryptamine receptor 1B [K04153]
- HTR1D (109375885): 5-hydroxytryptamine receptor 1D [K04153]
- HTR1A (109388043): 5-hydroxytryptamine receptor 1A [K04153]
- HTR1E (109392954): 5-hydroxytryptamine receptor 1E [K04153]
- P2RY1 (109373708): P2Y purinoceptor 1 [K04270]
- P2RY4 (109385590): P2Y purinoceptor 4 [K04271]
- CACNA1A (109394251): voltage-dependent P/Q-type calcium channel subunit alpha-1A isoform X1 [K04344]
- PRKACB (109385440): cAMP-dependent protein kinase catalytic subunit beta isoform X1 [K04345; EC 2.7.11.11]
- PRKACA (109394225): cAMP-dependent protein kinase catalytic subunit alpha isoform X1 [K04345; EC 2.7.11.11]
- GNG13 (109385811): guanine nucleotide-binding protein G(I)/G(S)/G(O) subunit gamma-13 [K04547]
- GRM1 (109380898): metabotropic glutamate receptor 1 [K04603]
- GRM4 (109392436): metabotropic glutamate receptor 4 isoform X1 [K04607]
- GABBR1 (109377904): gamma-aminobutyric acid type B receptor subunit 1 [K04615]
- GABBR2 (109386426): gamma-aminobutyric acid type B receptor subunit 2 [K04615]
- TAS1R1 (109392148): taste receptor type 1 member 1 [K04624]
- TAS1R2 (109389397): taste receptor type 1 member 2 [K04625]
- TAS1R3 (109391190): taste receptor type 1 member 3 [K04626]
- HTR3A (109394785): 5-hydroxytryptamine receptor 3 [K04819]
- HTR3B (109394787): 5-hydroxytryptamine receptor 3 [K04819]
- 109396200: 5-hydroxytryptamine receptor 3 [K04819]
- 109396312: 5-hydroxytryptamine receptor 3 [K04819]
- HTR3C (109396317): 5-hydroxytryptamine receptor 3 [K04819]
- SCNN1A (109373671): amiloride-sensitive sodium channel subunit alpha [K04824]
- SCNN1G (109386593): amiloride-sensitive sodium channel subunit gamma [K04827]
- ASIC2 (109385076): acid-sensing ion channel 2 [K04828]
- 109373905: voltage-gated sodium channel type II alpha [K04834]
- SCN3A (109373903): voltage-gated sodium channel type III alpha [K04836]
- 109374887: voltage-gated sodium channel type IX alpha [K04841]
- CACNA1C (109388950): voltage-dependent L-type calcium channel subunit alpha-1C isoform X1 [K04850]
- KCNK5 (109375852): potassium channel subfamily K member 5 [K04916]
- HCN4 (109391760): potassium/sodium hyperpolarization-activated cyclic nucleotide-gated channel 4 [K04957]
- ITPR3 (109392407): inositol 1,4,5-trisphosphate receptor type 3 [K04960]
- TRPM5 (109395907): transient receptor potential cation channel subfamily M member 5 [K04980]
- PKD2L1 (109379654): polycystin 2L1 [K04990]
- GABRA5 (109374350): gamma-aminobutyric acid receptor subunit alpha [K05175]
- 109375475: gamma-aminobutyric acid receptor subunit alpha [K05175]
- GABRA6 (109394209): gamma-aminobutyric acid receptor subunit alpha [K05175]
- GABRA3 (109394318): gamma-aminobutyric acid receptor subunit alpha [K05175]
- GABRA2 (109395050): gamma-aminobutyric acid receptor subunit alpha [K05175]
- GABRA4 (109395054): gamma-aminobutyric acid receptor subunit alpha [K05175]
- P2RX2 (109376154): P2X purinoceptor 2 isoform X1 [K05216]
- P2RX3 (109371600): P2X purinoceptor 3 [K05217]
- PLCB4 (109378976): 1-phosphatidylinositol 4,5-bisphosphate phosphodiesterase beta-4 [K05858; EC 3.1.4.11]
- PLCB1 (109378977): 1-phosphatidylinositol 4,5-bisphosphate phosphodiesterase beta-1 [K05858; EC 3.1.4.11]
- PLCB2 (109383976): LOW QUALITY PROTEIN: 1-phosphatidylinositol 4,5-bisphosphate phosphodiesterase beta-2 [K05858; EC 3.1.4.11]
- PLCB3 (109384329): 1-phosphatidylinositol 4,5-bisphosphate phosphodiesterase beta-3 isoform X1 [K05858; EC 3.1.4.11]
- GNB3 (109373669): guanine nucleotide-binding protein G(I)/G(S)/G(T) subunit beta-3 [K07825]
- ADCY4 (109393593): adenylate cyclase type 4 [K08044; EC 4.6.1.1]
- ADCY6 (109393238): adenylate cyclase type 6 isoform X1 [K08046; EC 4.6.1.1]
- ADCY8 (109372359): adenylate cyclase type 8 [K08048; EC 4.6.1.1]
- 109378682: LOW QUALITY PROTEIN: taste receptor type 2 member 46-like [K08474]
- TAS2R38 (109395600): taste receptor type 2 member 38 [K08474]
- PDE1C (109374306): calcium/calmodulin-dependent 3',5'-cyclic nucleotide phosphodiesterase 1C [K13755; EC 3.1.4.17]
- PDE1B (109391854): calcium/calmodulin-dependent 3',5'-cyclic nucleotide phosphodiesterase 1B isoform X1 [K13755; EC 3.1.4.17]
- PDE1A (109392611): calcium/calmodulin-dependent 3',5'-cyclic nucleotide phosphodiesterase 1A isoform X1 [K13755; EC 3.1.4.17]
- GNAT3 (109392889): guanine nucleotide-binding protein G(t) subunit alpha-3 isoform X1 [K19729]
- CALHM1 (109379627): calcium homeostasis modulator protein 1 [K19738]
